MapMan bin: Protein translocation > peroxisome
Species: Lactuca sativa
Database: MapMan bin assignment (PLAZA 5.0)
Identifier: 23.4
Parent bin: Protein translocation
Child terms with annotated genes: Protein translocation > peroxisome > importomer translocation system (22); Protein translocation > peroxisome > PEX19 insertion system (3)

Protein translocation > peroxisome > importomer translocation system (22):
- Lsat_1_v5_gn_1_35361
- Lsat_1_v5_gn_1_6720
- Lsat_1_v5_gn_1_85060
- Lsat_1_v5_gn_2_71300
- Lsat_1_v5_gn_3_136420
- Lsat_1_v5_gn_3_43721
- Lsat_1_v5_gn_4_69321
- Lsat_1_v5_gn_4_75281
- Lsat_1_v5_gn_5_131021
- Lsat_1_v5_gn_5_175601
- Lsat_1_v5_gn_5_241
- Lsat_1_v5_gn_5_79500
- Lsat_1_v5_gn_6_102801
- Lsat_1_v5_gn_6_66261
- Lsat_1_v5_gn_7_24160
- Lsat_1_v5_gn_7_57460
- Lsat_1_v5_gn_8_129400
- Lsat_1_v5_gn_8_153381
- Lsat_1_v5_gn_8_25181
- Lsat_1_v5_gn_8_35540
- Lsat_1_v5_gn_8_54380
- Lsat_1_v5_gn_8_98601

Protein translocation > peroxisome > PEX19 insertion system (3):
- Lsat_1_v5_gn_3_1001
- Lsat_1_v5_gn_6_91040
- Lsat_1_v5_gn_7_8041
